Gluconeogenesis in Vibrio aquaticus

Class: Carbohydrate biosynthesis. Proteins placed by automatic annotation (unreviewed entries).

Member: pyruvate, water dikinase (EC 2.7.9.2). Genes: EJ063_05295 (A0A3S0PRD1)
  pyruvate + ATP + H2O = phosphoenolpyruvate + AMP + phosphate + 2 H(+) [RHEA:11364]
Member: glucose-6-phosphate isomerase (EC 5.3.1.9). Genes: pgi (EJ063_16630, A0A432CSM3)
  alpha-D-glucose 6-phosphate = beta-D-fructose 6-phosphate [RHEA:11816]
Member: triose-phosphate isomerase (EC 5.3.1.1). Genes: tpiA (EJ063_18455, A0A3S0PL61)
  D-glyceraldehyde 3-phosphate = dihydroxyacetone phosphate [RHEA:18585]
Member: phosphoenolpyruvate carboxykinase (ATP) (EC 4.1.1.49). Genes: pckA (EJ063_14800, A0A3S0V1V1)
  oxaloacetate + ATP = phosphoenolpyruvate + ADP + CO2 [RHEA:18617]
